Pathway: Glutathione metabolism - Niabella ginsenosidivorans
KEGG pathway nia00480
Organism: Niabella ginsenosidivorans (Prokaryotes > Bacteria > Bacteroidota > Niabella)
Derived from the reference map by orthology, which does not show that the pathway is active here.
Class: Metabolism > Metabolism of other amino acids

Reactions
  L-Glutamate => gamma-L-Glutamyl-L-cysteine. ATP + L-Glutamate + L-Cysteine <=> ADP + Orthophosphate + gamma-L-Glutamyl-L-cysteine (R00894, EC 6.3.2.2). Catalysed by glutamate---cysteine ligase / carboxylate-amine ligase: A8C56_02330.
  Glutathione => Glutathione disulfide. Hydrogen peroxide + 2 Glutathione <=> Glutathione disulfide + 2 H2O (R00274, EC 1.11.1.9). Catalysed by glutathione peroxidase: A8C56_22800.
  Glutathione => Cys-Gly + L-Glutamate. Glutathione + H2O <=> Cys-Gly + L-Glutamate (R00494, EC 3.4.19.13). Catalysed by gamma-glutamyltranspeptidase / glutathione hydrolase: A8C56_06780.
  Cys-Gly => Glycine + L-Cysteine. Cys-Gly + H2O <=> L-Cysteine + Glycine (R00899, EC 3.4.11.2). Catalysed by aminopeptidase N: A8C56_03105, A8C56_10760.
  Glutathione + L-Amino acid => (5-L-Glutamyl)-L-amino acid + Cys-Gly. Glutathione + L-Amino acid <=> Cys-Gly + (5-L-Glutamyl)-L-amino acid (R01262, EC 2.3.2.2). Catalysed by gamma-glutamyltranspeptidase / glutathione hydrolase: A8C56_06780.
  R-S-Glutathione => R-S-Cysteinylglycine + L-Glutamate. R-S-Glutathione + H2O <=> R-S-Cysteinylglycine + L-Glutamate (R03916, EC 2.3.2.2). Catalysed by gamma-glutamyltranspeptidase / glutathione hydrolase: A8C56_06780.
  R-S-Cysteinylglycine => S-Substituted L-cysteine + Glycine. R-S-Cysteinylglycine + H2O <=> S-Substituted L-cysteine + Glycine (R04951, EC 3.4.11.2). Catalysed by aminopeptidase N: A8C56_03105, A8C56_10760.
  NADP+ => NADPH. Isocitrate + NADP+ <=> 2-Oxoglutarate + CO2 + NADPH + H+ (R00267, EC 1.1.1.42). Catalysed by isocitrate dehydrogenase: A8C56_08230, A8C56_11495.
  NADP+ => NADPH. 6-Phospho-D-gluconate + NADP+ <=> D-Ribulose 5-phosphate + CO2 + NADPH + H+ (R01528, EC 1.1.1.44). Catalysed by 6-phosphogluconate dehydrogenase: A8C56_22825, A8C56_19115.
  NADP+ => NADPH. beta-D-Glucose 6-phosphate + NADP+ <=> D-Glucono-1,5-lactone 6-phosphate + NADPH + H+ (R02736, EC 1.1.1.363, 1.1.1.49). Catalysed by glucose-6-phosphate 1-dehydrogenase: A8C56_17425, A8C56_19120.

Compounds on the reference map, across all species
NADPH; NADP+; Acetyl-CoA; L-Glutamate; Glycine; Glutathione; Ascorbate; L-Ornithine; L-Cysteine; Glutathione disulfide; Putrescine; L-Amino acid; Spermidine; gamma-L-Glutamyl-L-cysteine; Spermine; RX; Cys-Gly; Cadaverine; 5-Oxoproline; Trypanothione; R-S-Glutathione; Trypanothione disulfide; Bis-gamma-glutamylcystine; (5-L-Glutamyl)-L-amino acid; Dehydroascorbate; S-Substituted L-cysteine; S-Substituted N-acetyl-L-cysteine; R-S-Cysteinylglycine; Glutathionylspermidine; Glutathionylspermine; Bis(glutathionyl)spermine; Bis(glutathionyl)spermine disulfide; Aminopropylcadaverine; Glutathionylaminopropylcadaverine; Homotrypanothione; Homotrypanothione disulfide; Tryparedoxin; Tryparedoxin disulfide

Related pathways
  Arginine biosynthesis; Alanine, aspartate and glutamate metabolism; Cysteine and methionine metabolism; Taurine and hypotaurine metabolism; Cyanoamino acid metabolism
